Organism: Domibacillus iocasae. Proteins placed by automatic annotation (unreviewed entries).

Sub-pathway: S-adenosyl-L-methionine from L-methionine
Step 1 of 1: methionine adenosyltransferase (EC 2.5.1.6). Genes: metK (BA724_07300, A0A1E7DM15)
  L-methionine + ATP + H2O = S-adenosyl-L-methionine + phosphate + diphosphate [RHEA:21080]

Pathway: S-adenosyl-L-methionine biosynthesis (amino-acid biosynthesis) in Domibacillus iocasae.
